# Ribosome - Alkalihalobacillus phoenicis
KEGG pathway aphe03010
Organism: Alkalihalobacillus phoenicis (Prokaryotes > Bacteria > Bacilli > Alkalihalobacillus)
Genes are placed on KEGG's reference pathway by orthology. The organism may not use every step.
Only part of this genome's gene assignments is listed here.
Class: Genetic Information Processing > Translation

[Genes]
- rplK (AA0017_18635): large subunit ribosomal protein L11 [K02867]
- rplN (AA0017_18520): large subunit ribosomal protein L14 [K02874]
- rplP (AA0017_18535): large subunit ribosomal protein L16 [K02878]
- rplR (AA0017_18490): large subunit ribosomal protein L18 [K02881]
- rplW (AA0017_18560): large subunit ribosomal protein L23 [K02892]
- rplX (AA0017_18515): large subunit ribosomal protein L24 [K02895]
- rpmB (AA0017_05310): large subunit ribosomal protein L28 [K02902]
- rplC (AA0017_18570): large subunit ribosomal protein L3 [K02906]
- rpmG (AA0017_06060): large subunit ribosomal protein L33 [K02913]
- rpmG (AA0017_18650): large subunit ribosomal protein L33 [K02913]
- rpmJ (AA0017_18450): large subunit ribosomal protein L36 [K02919]
- rplI (AA0017_19490): large subunit ribosomal protein L9 [K02939]
- rpsL (AA0017_18595): small subunit ribosomal protein S12 [K02950]
- rpsR (AA0017_19385): small subunit ribosomal protein S18 [K02963]
- rpsS (AA0017_18550): small subunit ribosomal protein S19 [K02965]
- rpsB (AA0017_10285): small subunit ribosomal protein S2 [K02967]
- rpsD (AA0017_02050): small subunit ribosomal protein S4 [K02986]
- rpsF (AA0017_19375): small subunit ribosomal protein S6 [K02990]
- rpsG (AA0017_18590): small subunit ribosomal protein S7 [K02992]
- rpsH (AA0017_18500): small subunit ribosomal protein S8 [K02994]
- rpsI (AA0017_18400): small subunit ribosomal protein S9 [K02996]
